# Oxidative phosphorylation - Erythrobacter mangrovi
KEGG pathway emv00190
Organism: Erythrobacter mangrovi (Prokaryotes > Bacteria > Alphaproteobacteria > Erythrobacter)
Derived from the reference map by orthology, which does not show that the pathway is active here.
Only part of this genome's gene assignments is listed here.
Class: Metabolism > Energy metabolism

Reactions
Succinate + Quinone => Fumarate + Hydroquinone. Quinone + Succinate <=> Hydroquinone + Fumarate (R02164, EC 1.3.5.1). Catalysed by succinate dehydrogenase flavoprotein subunit: HQR01_10420; succinate dehydrogenase iron-sulfur subunit: HQR01_10105; succinate dehydrogenase cytochrome b subunit: sdhC (HQR01_10430); succinate dehydrogenase membrane anchor subunit: sdhD (HQR01_10425).
Ubiquinone + NADH + H+ => Ubiquinol + NAD+. Ubiquinone + NADH + H+ + 4 H+ <=> Ubiquinol + NAD+ + 4 H+ (R11945, EC 7.1.1.2). Catalysed by NADH-quinone oxidoreductase subunit A: ndhC (HQR01_10015); NADH-quinone oxidoreductase subunit B: HQR01_10010; NADH-quinone oxidoreductase subunit C: HQR01_10005; NADH-quinone oxidoreductase subunit D: HQR01_09995; NADH-quinone oxidoreductase subunit E: nuoE (HQR01_09990); NADH-quinone oxidoreductase subunit F: nuoF (HQR01_09980); NADH-quinone oxidoreductase subunit G: HQR01_09970; NADH-quinone oxidoreductase subunit H: nuoH (HQR01_09960); NADH-quinone oxidoreductase subunit I: nuoI (HQR01_09955); NADH-quinone oxidoreductase subunit J: HQR01_09950; NADH-quinone oxidoreductase subunit K: nuoK (HQR01_09945); NADH-quinone oxidoreductase subunit L: nuoL (HQR01_09940); NADH-quinone oxidoreductase subunit M: HQR01_09935; NADH-quinone oxidoreductase subunit N: nuoN (HQR01_09930).

Other genes on the map
ccoN (HQR01_12505): cytochrome-c oxidase, cbb3-type subunit I [K00404; EC 7.1.1.9]
ccoO (HQR01_12510): cytochrome c oxidase cbb3-type subunit II [K00405]
ccoP (HQR01_12520): cytochrome c oxidase cbb3-type subunit III [K00406]
petA (HQR01_06180): ubiquinol-cytochrome c reductase iron-sulfur subunit [K00411; EC 7.1.1.8]
HQR01_07025: cytochrome ubiquinol oxidase subunit I [K00425; EC 7.1.1.7]
cydB (HQR01_07030): cytochrome d ubiquinol oxidase subunit II [K00426; EC 7.1.1.7]
HQR01_11600: RNA degradosome polyphosphate kinase [K00937; EC 2.7.4.1]
ppa (HQR01_06700): inorganic diphosphatase [K01507; EC 3.6.1.1]
HQR01_10890: F0F1 ATP synthase subunit C [K02110]
HQR01_02410: F0F1 ATP synthase subunit alpha [K02111; EC 7.1.2.2, 7.2.2.1]
atpD (HQR01_02425): F0F1 ATP synthase subunit beta [K02112; EC 7.1.2.2, 7.2.2.1]
HQR01_02405: F0F1 ATP synthase subunit delta [K02113]
HQR01_02415: F0F1 ATP synthase subunit gamma [K02115]
HQR01_00290: protoheme IX farnesyltransferase [K02257; EC 2.5.1.141]
HQR01_05545: COX15/CtaA family protein [K02259; EC 1.17.99.9]
ctaD (HQR01_00300): cytochrome c oxidase subunit I [K02274; EC 7.1.1.9]
coxB (HQR01_00305): cytochrome c oxidase subunit II [K02275; EC 7.1.1.9]
HQR01_00280: cytochrome c oxidase subunit 3 [K02276; EC 7.1.1.9]
HQR01_15035: NAD(P)/FAD-dependent oxidoreductase [K03885; EC 1.6.5.9]
HQR01_14255: c-type cytochrome [K08738]
ppk2 (HQR01_04855): polyphosphate kinase 2 [K22468; EC 2.7.4.34]

Modules complete in this genome
Cytochrome c oxidase, cbb3-type (M00156)
NADH:quinone oxidoreductase, prokaryotes (M00144)
Succinate dehydrogenase, prokaryotes (M00149)
Cytochrome bc1 complex respiratory unit (M00151)
Cytochrome c oxidase, prokaryotes (M00155)
F-type ATPase, prokaryotes and chloroplasts (M00157)
